Peptidoglycan biosynthesis - Pseudomonas izuensis
KEGG pathway piz00550
Organism: Pseudomonas izuensis (Prokaryotes > Bacteria > other Gammaproteobacteria > Pseudomonas)
Genes are placed on KEGG's reference pathway by orthology. The organism may not use every step.
Class: Metabolism > Glycan biosynthesis and metabolism

Peptidoglycan is a macromolecule made of long aminosugar strands cross-linked by short peptides. It forms the cell wall in bacteria surrounding the cytoplasmic membrane. The glycan strands are typically comprised of repeating N-acetylglucosamine (GlcNAc) and N-acetylmuramic acid (MurNAc) disaccharides. Each MurNAc is linked to a peptide of three to five amino acid residues. Disaccharide subunits are first assembled on the cytoplasmic side of the bacterial membrane on a polyisoprenoid anchor (lipid I and II). Polymerization of disaccharide subunits by transglycosylases and cross-linking of glycan strands by transpeptidases occur on the other side of the membrane. Bacterial cell wall biosynthesis inhibitors form a major class of antibiotics.

Reactions:
* UDP-N-acetyl-alpha-D-glucosamine => UDP-N-acetyl-3-(1-carboxyvinyl)-D-glucosamine. Phosphoenolpyruvate + UDP-N-acetyl-alpha-D-glucosamine <=> UDP-N-acetyl-3-(1-carboxyvinyl)-D-glucosamine + Orthophosphate (R00660, EC 2.5.1.7). Catalysed by UDP-N-acetylglucosamine 1-carboxyvinyltransferase: murA (LAB08_R07940).
* UDP-N-acetyl-3-(1-carboxyvinyl)-D-glucosamine => UDP-N-acetylmuramate. UDP-N-acetylmuramate + NAD+ <=> UDP-N-acetyl-3-(1-carboxyvinyl)-D-glucosamine + NADH + H+ (R03191, EC 1.3.1.98). Catalysed by UDP-N-acetylmuramate dehydrogenase: murB (LAB08_R13640).
* UDP-N-acetylmuramate => UDP-N-acetylmuramoyl-L-alanine. ATP + UDP-N-acetylmuramate + L-Alanine <=> ADP + Orthophosphate + UDP-N-acetylmuramoyl-L-alanine (R03193, EC 6.3.2.8). Catalysed by UDP-N-acetylmuramate--alanine ligase: murC (LAB08_R50730).
* UDP-N-acetylmuramoyl-L-alanine => UDP-N-acetylmuramoyl-L-alanyl-D-glutamate. ATP + UDP-N-acetylmuramoyl-L-alanine + D-Glutamate <=> ADP + Orthophosphate + UDP-N-acetylmuramoyl-L-alanyl-D-glutamate (R02783, EC 6.3.2.9). Catalysed by UDP-N-acetylmuramoylalanine--D-glutamate ligase: LAB08_R50760.
* UDP-N-acetylmuramoyl-L-alanyl-gamma-D-glutamyl-L-lysine + D-Alanyl-D-alanine => UDPMurNAc(oyl-L-Ala-D-gamma-Glu-L-Lys-D-Ala-D-Ala). ATP + UDP-N-acetylmuramoyl-L-alanyl-gamma-D-glutamyl-L-lysine + D-Alanyl-D-alanine <=> ADP + Orthophosphate + UDPMurNAc(oyl-L-Ala-D-gamma-Glu-L-Lys-D-Ala-D-Ala) (R04573, EC 6.3.2.10). Catalysed by UDP-N-acetylmuramoyl-tripeptide--D-alanyl-D-alanine ligase: LAB08_R50780.
* UDPMurNAc(oyl-L-Ala-D-gamma-Glu-L-Lys-D-Ala-D-Ala) + di-trans,poly-cis-Undecaprenyl phosphate => MurAc(oyl-L-Ala-D-gamma-Glu-L-Lys-D-Ala-D-Ala)-diphospho-undecaprenol. UDPMurNAc(oyl-L-Ala-D-gamma-Glu-L-Lys-D-Ala-D-Ala) + di-trans,poly-cis-Undecaprenyl phosphate <=> UMP + MurAc(oyl-L-Ala-D-gamma-Glu-L-Lys-D-Ala-D-Ala)-diphospho-undecaprenol (R05629, EC 2.7.8.13). Catalysed by phospho-N-acetylmuramoyl-pentapeptide-transferase: LAB08_R50770.
* MurAc(oyl-L-Ala-D-gamma-Glu-L-Lys-D-Ala-D-Ala)-diphospho-undecaprenol => Undecaprenyl-diphospho-N-acetylmuramoyl-(N-acetylglucosamine)-L-alanyl-gamma-D-glutamyl-L-lysyl-D-alanyl-D-alanine. MurAc(oyl-L-Ala-D-gamma-Glu-L-Lys-D-Ala-D-Ala)-diphospho-undecaprenol + UDP-N-acetyl-alpha-D-glucosamine <=> Undecaprenyl-diphospho-N-acetylmuramoyl-(N-acetylglucosamine)-L-alanyl-gamma-D-glutamyl-L-lysyl-D-alanyl-D-alanine + UDP (R05662, EC 2.4.1.227). Catalysed by UDP-N-acetylglucosamine--N-acetylmuramyl-(pentapeptide) pyrophosphoryl-undecaprenol N-acetylglucosamine transferase: murG (LAB08_R50740).
* UDP-N-acetylmuramoyl-L-alanyl-D-glutamate => UDP-N-acetylmuramoyl-L-alanyl-gamma-D-glutamyl-meso-2,6-diaminopimelate. ATP + UDP-N-acetylmuramoyl-L-alanyl-D-glutamate + meso-2,6-Diaminoheptanedioate <=> ADP + Orthophosphate + UDP-N-acetylmuramoyl-L-alanyl-gamma-D-glutamyl-meso-2,6-diaminopimelate (R02788, EC 6.3.2.13). Catalysed by UDP-N-acetylmuramoyl-L-alanyl-D-glutamate--2,6-diaminopimelate ligase: LAB08_R50790.
* UDP-N-acetylmuramoyl-L-alanyl-gamma-D-glutamyl-meso-2,6-diaminopimelate + D-Alanyl-D-alanine => UDP-N-acetylmuramoyl-L-alanyl-D-glutamyl-6-carboxy-L-lysyl-D-alanyl-D-alanine. ATP + UDP-N-acetylmuramoyl-L-alanyl-gamma-D-glutamyl-meso-2,6-diaminopimelate + D-Alanyl-D-alanine <=> ADP + Orthophosphate + UDP-N-acetylmuramoyl-L-alanyl-D-glutamyl-6-carboxy-L-lysyl-D-alanyl-D-alanine (R04617, EC 6.3.2.10). Catalysed by UDP-N-acetylmuramoyl-tripeptide--D-alanyl-D-alanine ligase: LAB08_R50780.
* UDP-N-acetylmuramoyl-L-alanyl-D-glutamyl-6-carboxy-L-lysyl-D-alanyl-D-alanine + di-trans,poly-cis-Undecaprenyl phosphate => Undecaprenyl-diphospho-N-acetylmuramoyl-L-alanyl-D-glutamyl-meso-2,6-diaminopimeloyl-D-alanyl-D-alanine. UDP-N-acetylmuramoyl-L-alanyl-D-glutamyl-6-carboxy-L-lysyl-D-alanyl-D-alanine + di-trans,poly-cis-Undecaprenyl phosphate <=> UMP + Undecaprenyl-diphospho-N-acetylmuramoyl-L-alanyl-D-glutamyl-meso-2,6-diaminopimeloyl-D-alanyl-D-alanine (R05630, EC 2.7.8.13). Catalysed by phospho-N-acetylmuramoyl-pentapeptide-transferase: LAB08_R50770.
* Undecaprenyl-diphospho-N-acetylmuramoyl-L-alanyl-D-glutamyl-meso-2,6-diaminopimeloyl-D-alanyl-D-alanine => Undecaprenyl-diphospho-N-acetylmuramoyl-(N-acetylglucosamine)-L-alanyl-D-glutamyl-meso-2,6-diaminopimeloyl-D-alanyl-D-alanine. Undecaprenyl-diphospho-N-acetylmuramoyl-L-alanyl-D-glutamyl-meso-2,6-diaminopimeloyl-D-alanyl-D-alanine + UDP-N-acetyl-alpha-D-glucosamine <=> Undecaprenyl-diphospho-N-acetylmuramoyl-(N-acetylglucosamine)-L-alanyl-D-glutamyl-meso-2,6-diaminopimeloyl-D-alanyl-D-alanine + UDP (R05032, EC 2.4.1.227). Catalysed by UDP-N-acetylglucosamine--N-acetylmuramyl-(pentapeptide) pyrophosphoryl-undecaprenol N-acetylglucosamine transferase: murG.
* UDP-N-acetyl-3-(1-carboxyvinyl)-D-glucosamine => UDP-N-acetylmuramate. UDP-N-acetylmuramate + NADP+ <=> UDP-N-acetyl-3-(1-carboxyvinyl)-D-glucosamine + NADPH + H+ (R03192, EC 1.3.1.98). Catalysed by UDP-N-acetylmuramate dehydrogenase: murB.
* D-Alanine <=> D-Alanyl-D-alanine. ATP + 2 D-Alanine <=> ADP + Orthophosphate + D-Alanyl-D-alanine (R01150, EC 6.3.2.4). Catalysed by D-alanine-D-alanine ligase: LAB08_R50720, ddlA (LAB08_R51650).
* trans,trans-Farnesyl diphosphate => di-trans,poly-cis-Undecaprenyl diphosphate. trans,trans-Farnesyl diphosphate + 8 Isopentenyl diphosphate <=> di-trans,poly-cis-Undecaprenyl diphosphate + 8 Diphosphate (R06447, EC 2.5.1.31). Catalysed by undecaprenyl diphosphate synthase: uppS (LAB08_R10880).
* di-trans,poly-cis-Undecaprenyl diphosphate => di-trans,poly-cis-Undecaprenyl phosphate. di-trans,poly-cis-Undecaprenyl diphosphate + H2O <=> di-trans,poly-cis-Undecaprenyl phosphate + Orthophosphate (R05627, EC 3.6.1.27). Catalysed by undecaprenyl-diphosphatase: LAB08_R17440, LAB08_R30580.

Other genes on the map:
* mtgA (LAB08_R57230): monofunctional biosynthetic peptidoglycan transglycosylase [K03814; EC 2.4.99.28]
* LAB08_R03680: penicillin-binding protein 1A [K05366; EC 2.4.99.28, 3.4.16.4]
* mrcB (LAB08_R51960): penicillin-binding protein 1B [K05365; EC 2.4.99.28, 3.4.16.4]
* mrdA (LAB08_R53760): penicillin-binding protein 2 [K05515; EC 3.4.16.4]
* mrdA (LAB08_R42500): penicillin-binding protein 2 [K05515; EC 3.4.16.4]
* LAB08_R50800: cell division protein [K03587; EC 3.4.16.4]
* LAB08_R53720: D-alanyl-D-alanine carboxypeptidase [K07258; EC 3.4.16.4]
* dacB (LAB08_R16120): D-alanyl-D-alanine carboxypeptidase/D-alanyl-D-alanine-endopeptidase [K07259; EC 3.4.16.4, 3.4.21.-]
